A KEGG organism pathway
Organism: Candidatus Levibacter sp. Uisw_134_01 (Prokaryotes > Bacteria > Alphaproteobacteria > Levibacter)
Derived from the reference map by orthology, which does not show that the pathway is active here.
Only part of this genome's gene assignments is listed here.

Reactions:
- GTP => 2,5-Diamino-6-(5-phospho-D-ribosylamino)pyrimidin-4(3H)-one. GTP + 4 H2O <=> Formate + 2,5-Diamino-6-(5-phospho-D-ribosylamino)pyrimidin-4(3H)-one + 2 Orthophosphate (R00425, EC 3.5.4.25). Catalysed by 3,4-dihydroxy 2-butanone 4-phosphate synthase / GTP cyclohydrolase II: ribB (ABXT66_05195).

This pathway is Folate biosynthesis - Candidatus Levibacter sp. Uisw_134_01.
KEGG pathway levi00790
Class: Metabolism > Metabolism of cofactors and vitamins
